Pathway: Glycerophospholipid metabolism - Leguminivora glycinivorella (soybean pod borer)
KEGG pathway lgly00564
Organism: Leguminivora glycinivorella (soybean pod borer) (Eukaryotes > Animals > Insects > Lepidoptera)
Projected from a reference pathway through KEGG orthologs, so not all of it need apply to this organism.
Class: Metabolism > Lipid metabolism

## Phosphatidylcholine (PC) biosynthesis, choline => PC (module M00090, complete in this genome)
1. Choline => Choline phosphate. ATP + Choline <=> ADP + Choline phosphate (R01021, EC 2.7.1.32). Catalysed by choline/ethanolamine kinase: 125240330.
2. Choline phosphate => CDP-choline. CTP + Choline phosphate <=> Diphosphate + CDP-choline (R01890, EC 2.7.7.15). Catalysed by choline-phosphate cytidylyltransferase: 125240547, 125240548.
3. CDP-choline => Phosphatidylcholine. CDP-choline + 1,2-Diacyl-sn-glycerol <=> CMP + Phosphatidylcholine (R01321, EC 2.7.8.2). Catalysed by choline/ethanolamine phosphotransferase: bbc (125228990).

## Phosphatidylethanolamine (PE) biosynthesis, ethanolamine => PE (module M00092, complete in this genome)
1. Ethanolamine => Ethanolamine phosphate. ATP + Ethanolamine <=> ADP + Ethanolamine phosphate (R01468, EC 2.7.1.82). Catalysed by ethanolamine kinase: eas (125228755); choline/ethanolamine kinase: 125240330.
2. Ethanolamine phosphate => CDP-ethanolamine. CTP + Ethanolamine phosphate <=> Diphosphate + CDP-ethanolamine (R02038, EC 2.7.7.14). Catalysed by ethanolamine-phosphate cytidylyltransferase: Pect (125231717).
3. CDP-ethanolamine => Phosphatidylethanolamine. CDP-ethanolamine + 1,2-Diacyl-sn-glycerol <=> CMP + Phosphatidylethanolamine (R02057, EC 2.7.8.1). Catalysed by ethanolaminephosphotransferase: 125232498, 125237894, 125242127; choline/ethanolamine phosphotransferase: bbc.

## Phosphatidylethanolamine (PE) biosynthesis, PA => PS => PE (module M00093, partly present)
1. Phosphatidate => CDP-diacylglycerol. CTP + Phosphatidate <=> Diphosphate + CDP-diacylglycerol (R01799, EC 2.7.7.41). Catalysed by phosphatidate cytidylyltransferase: Cds (125226301).
2. CDP-diacylglycerol => Phosphatidylserine. Reaction R01800. No gene is listed for this step.
3. Phosphatidylserine => Phosphatidylethanolamine. Phosphatidylserine <=> Phosphatidylethanolamine + CO2 (R02055, EC 4.1.1.65). Catalysed by phosphatidylserine decarboxylase: Pisd (125239519).

## Further reactions
* Choline => Acetylcholine. Acetyl-CoA + Choline <=> CoA + Acetylcholine (R01023, EC 2.3.1.6). Catalysed by choline O-acetyltransferase: ChAT (125234644).
* Acetylcholine => Choline. Acetylcholine + H2O <=> Choline + Acetate (R01026, EC 3.1.1.7). Catalysed by acetylcholinesterase: 125225600, 125229785, 125229786, 125229916, 125229917, ace1 (125240648), ace2 (125242685).
* Phosphatidylcholine => Phosphatidate. Phosphatidylcholine + H2O <=> Phosphatidate + Choline (R01310, EC 3.1.4.4). Catalysed by phospholipase D1/2: Pld (125229230); phospholipase D3/4: 125229757.
* Phosphatidate => 1,2-Diacyl-sn-glycerol. Phosphatidate + H2O <=> 1,2-Diacyl-sn-glycerol + Orthophosphate (R02239, EC 3.1.3.4). Catalysed by phospholipid phosphatase: 125234424, 125234553, 125234637, 125234674, 125234676, 125234735, 125234736; phosphatidate phosphatase LPIN: Lpin (125225277); diacylglycerol diphosphate phosphatase / phosphatidate phosphatase: 125239948.
* 1,2-Diacyl-sn-glycerol => Phosphatidate. ATP + 1,2-Diacyl-sn-glycerol <=> ADP + Phosphatidate (R02240, EC 2.7.1.107). Catalysed by diacylglycerol kinase (ATP): 125228633, Dgkepsilon (125233407), 125237949, Dgk (125238684), 125240812.
* Phosphatidylcholine => 1-Acyl-sn-glycero-3-phosphocholine. Phosphatidylcholine + H2O <=> 1-Acyl-sn-glycero-3-phosphocholine + Fatty acid (R01315, EC 3.1.1.4). Catalysed by secretory phospholipase A2: 125226196, GXIVsPLA2 (125231090), 125231396, 125236659, 125239909, 125240933; phospholipase B1, membrane-associated: 125224873; calcium-independent phospholipase A2: iPLA2-VIA (125232161).
* 1-Acyl-sn-glycero-3-phosphocholine => Phosphatidylcholine. Acyl-CoA + 1-Acyl-sn-glycero-3-phosphocholine <=> CoA + Phosphatidylcholine (R01318, EC 2.3.1.23). Catalysed by lysophosphatidylcholine acyltransferase / lyso-PAF acetyltransferase: LPCAT (125231794); lysophospholipid acyltransferase 5: nes (125240908).
* 1-Acyl-sn-glycero-3-phosphocholine => sn-Glycero-3-phosphocholine. 1-Acyl-sn-glycero-3-phosphocholine + H2O <=> sn-Glycero-3-phosphocholine + Fatty acid (R02746, EC 3.1.1.5). Catalysed by phospholipase B1, membrane-associated: 125224873; lysophospholipid hydrolase: sws (125241646).
* sn-Glycerol 3-phosphate <=> Glycerone phosphate. sn-Glycerol 3-phosphate + NAD+ <=> Glycerone phosphate + NADH + H+ (R00842, EC 1.1.1.8). Catalysed by glycerol-3-phosphate dehydrogenase (NAD+): Gpdh1 (125224736).
* Glycerone phosphate => Acylglycerone phosphate. Acyl-CoA + Glycerone phosphate <=> CoA + Acylglycerone phosphate (R01013, EC 2.3.1.42). Catalysed by glyceronephosphate O-acyltransferase: Dhap-at (125232876).
* 1-Acyl-sn-glycerol 3-phosphate => Phosphatidate. Phosphatidate + CoA <=> 1-Acyl-sn-glycerol 3-phosphate + Acyl-CoA (R02241, EC 2.3.1.51). Catalysed by lysophosphatidate acyltransferase: 125240690, Agpat1 (125240741), 125241098; lysocardiolipin and lysophospholipid acyltransferase: 125229743; lysophospholipid acyltransferase 1/2: oys (125233148); lysophosphatidic acid acyltransferase / lysophosphatidylinositol acyltransferase: 125226010.
* sn-Glycerol 3-phosphate <=> Glycerone phosphate. sn-Glycerol 3-phosphate + FAD <=> Glycerone phosphate + FADH2 (R00848, EC 1.1.5.3). Catalysed by glycerol-3-phosphate dehydrogenase: Gpo1 (125226840).
* sn-Glycerol 3-phosphate => 1-Acyl-sn-glycerol 3-phosphate. sn-Glycerol 3-phosphate + Acyl-CoA <=> 1-Acyl-sn-glycerol 3-phosphate + CoA (R00851, EC 2.3.1.15). Catalysed by glycerol-3-phosphate O-acyltransferase 1/2: mino (125238431); glycerol-3-phosphate O-acyltransferase 3/4: Gpat4 (125239768).
* 2-Acyl-sn-glycero-3-phosphocholine => sn-Glycero-3-phosphocholine. 2-Acyl-sn-glycero-3-phosphocholine + H2O <=> sn-Glycero-3-phosphocholine + Fatty acid (R02747, EC 3.1.1.5). Catalysed by lysophospholipase II: Apt1 (125231902); phospholipase B1, membrane-associated: 125224873; lysophospholipid hydrolase: sws.
* Phosphatidylethanolamine => Phosphatidate. Phosphatidylethanolamine + H2O <=> Ethanolamine + Phosphatidate (R02051, EC 3.1.4.4). Catalysed by phospholipase D1/2: Pld; phospholipase D3/4: 125229757.
* Phosphatidylethanolamine => Ethanolamine phosphate + 1,2-Diacyl-sn-glycerol. Phosphatidylethanolamine + H2O <=> 1,2-Diacyl-sn-glycerol + Ethanolamine phosphate (R02052, EC 3.1.4.62). Catalysed by sphingomyelin synthase / ceramide phosphoethanolamine synthase / phosphatidylethanolamine phospholipase C: 125228570; ceramide phosphoethanolamine synthase / phosphatidylethanolamine phospholipase C: 125226428.
* Ethanolamine phosphate => Acetaldehyde. Ethanolamine phosphate + H2O <=> Acetaldehyde + Ammonia + Orthophosphate (R00748, EC 4.2.3.2). Catalysed by ethanolamine-phosphate phospho-lyase: 125224926.
* Phosphatidylethanolamine => 1-Acyl-sn-glycero-3-phosphoethanolamine. Phosphatidylethanolamine + H2O <=> 1-Acyl-sn-glycero-3-phosphoethanolamine + Fatty acid (R02053, EC 3.1.1.4). Catalysed by secretory phospholipase A2: 125226196, GXIVsPLA2, 125231396, 125236659, 125239909, 125240933; phospholipase B1, membrane-associated: 125224873; calcium-independent phospholipase A2: iPLA2-VIA.
* 1-Acyl-sn-glycero-3-phosphoethanolamine => sn-Glycero-3-phosphoethanolamine. 1-Acyl-sn-glycero-3-phosphoethanolamine + H2O <=> Fatty acid + sn-Glycero-3-phosphoethanolamine (R03416, EC 3.1.1.5). Catalysed by phospholipase B1, membrane-associated: 125224873; lysophospholipid hydrolase: sws.
* 1-Acyl-sn-glycero-3-phosphoethanolamine => Phosphatidylethanolamine. Phosphatidylethanolamine + CoA <=> 1-Acyl-sn-glycero-3-phosphoethanolamine + Acyl-CoA (R04480, EC 2.3.1.23). Catalysed by lysophospholipid acyltransferase 5: nes; lysophospholipid acyltransferase 1/2: oys.
* 2-Acyl-sn-glycero-3-phosphoethanolamine => sn-Glycero-3-phosphoethanolamine. 2-Acyl-sn-glycero-3-phosphoethanolamine + H2O <=> Fatty acid + sn-Glycero-3-phosphoethanolamine (R03417, EC 3.1.1.5). Catalysed by lysophospholipase II: Apt1; phospholipase B1, membrane-associated: 125224873; lysophospholipid hydrolase: sws.
* CDP-diacylglycerol => Phosphatidylglycerophosphate. CDP-diacylglycerol + sn-Glycerol 3-phosphate <=> CMP + Phosphatidylglycerophosphate (R01801, EC 2.7.8.5). Catalysed by CDP-diacylglycerol---glycerol-3-phosphate 3-phosphatidyltransferase: PGS1 (125233061).
* CDP-diacylglycerol + Phosphatidylglycerol => Cardiolipin. Phosphatidylglycerol + CDP-diacylglycerol <=> Cardiolipin + CMP (R02030, EC 2.7.8.41). Catalysed by cardiolipin synthase (CMP-forming): CLS (125232637).
* Monolysocardiolipin => Cardiolipin. Acyl-CoA + Monolysocardiolipin <=> CoA + Cardiolipin (R09037, EC 2.3.1.-). Catalysed by monolysocardiolipin acyltransferase: Taz (125234542); lysocardiolipin and lysophospholipid acyltransferase: 125229743.
* CDP-diacylglycerol => 1-Phosphatidyl-D-myo-inositol. CDP-diacylglycerol + myo-Inositol <=> CMP + 1-Phosphatidyl-D-myo-inositol (R01802, EC 2.7.8.11). Catalysed by CDP-diacylglycerol--inositol 3-phosphatidyltransferase: Pis (125236299).
* 1-Acylglycerophosphoinositol => 1-Phosphatidyl-D-myo-inositol. Acyl-CoA + 1-Acylglycerophosphoinositol <=> CoA + 1-Phosphatidyl-D-myo-inositol (R09034, EC 2.3.1.-). Catalysed by lysocardiolipin and lysophospholipid acyltransferase: 125229743; lysophospholipid acyltransferase 7: frj (125230469); lysophosphatidic acid acyltransferase / lysophosphatidylinositol acyltransferase: 125226010.
* 1-Acyl-sn-glycero-3-phosphoserine => Phosphatidylserine. Acyl-CoA + 1-Acyl-sn-glycero-3-phosphoserine <=> CoA + Phosphatidylserine (R09035, EC 2.3.1.-). Catalysed by lysophospholipid acyltransferase 5: nes; lysophospholipid acyltransferase 1/2: oys.
* 1-Acyl-sn-glycero-3-phosphoglycerol => Phosphatidylglycerol. Acyl-CoA + 1-Acyl-sn-glycero-3-phosphoglycerol <=> CoA + Phosphatidylglycerol (R09036, EC 2.3.1.-). Catalysed by lysophosphatidylcholine acyltransferase / lyso-PAF acetyltransferase: LPCAT; lysocardiolipin and lysophospholipid acyltransferase: 125229743.

## Modules complete in this genome
* Phosphatidylcholine (PC) biosynthesis, choline => PC (M00090)
* Phosphatidylethanolamine (PE) biosynthesis, ethanolamine => PE (M00092)
